MapMan bin: RNA biosynthesis > transcriptional regulation > NF-Y transcription factor complex > component NF-YC
Species: Eucalyptus grandis
Database: MapMan bin assignment (PLAZA 5.0)
Identifier: 15.5.49.3
Parent bin: RNA biosynthesis > transcriptional regulation > NF-Y transcription factor complex

Genes assigned to this bin (6):
- LOC104426152 (nuclear transcription factor Y subunit C-1)
- LOC104416827 (nuclear transcription factor Y subunit C-1)
- LOC104415541 (nuclear transcription factor Y subunit C-3)
- LOC104443791 (nuclear transcription factor Y subunit C-2)
- LOC104441771 (nuclear transcription factor Y subunit C-3)
- LOC104448684 (nuclear transcription factor Y subunit C-2)
